EMBL GEMs Desulfovibrio cuneatus DSM 11391: Cysteine Metabolism
Organism: Desulfovibrio cuneatus DSM 11391
9 reactions and 11 genes.
The model file names no subsystems; reactions are grouped by the subsystem or pathway that their identifiers have in BiGG, VMH, KEGG or MetaCyc, so a group may be only a fragment of its pathway.

1. Alanyl aminopeptidase (cys-gly) (AMPTASECG), EC 3.4.13.18
   Cys-Gly + H2O → L-Cysteine + Glycine  (cytosol)
   Genes: WP_027187070.1

2. Cysteine Desulfhydrase (CYSDS), EC 4.4.1.8
   L-Cysteine + H2O → Hydrogen sulfide + Ammonium + Pyruvate  (cytosol)
   Genes: WP_027187699.1 or WP_027188475.1

3. Cysteine synthase (CYSS), EC 2.5.1.65
   O-Acetyl-L-serine + Hydrogen sulfide → Acetate + L-Cysteine + H+  (cytosol)
   Genes: WP_027187241.1 or WP_027188514.1

4. Sulfate adenyltransferase (SADT2), EC 2.7.7.4
   ATP + GTP + H2O + Sulfate → Adenosine 5'-phosphosulfate + GDP + Phosphate + Diphosphate  (cytosol)
   Genes: WP_027188507.1

5. Adenylyl-sulfate kinase (ADSK), EC 2.7.1.25
   Adenosine 5'-phosphosulfate + ATP → ADP + H+ + 3'-Phosphoadenylyl sulfate  (cytosol)
   Genes: WP_051257686.1

6. Phosphoadenylyl-sulfate reductase (thioredoxin) (PAPSR), EC 1.8.4.8
   3'-Phosphoadenylyl sulfate + Reduced thioredoxin → 2 H+ + Adenosine 3',5'-bisphosphate + Sulfite + Oxidized thioredoxin  (cytosol)
   Genes: WP_027186703.1

7. 3',5'-bisphosphate nucleotidase (BPNT), EC 3.1.3.7
   H2O + Adenosine 3',5'-bisphosphate → AMP + Phosphate  (cytosol)
   Genes: WP_027187288.1

8. Serine O-acetyltransferase (SERAT), EC 2.3.1.30
   Acetyl-CoA + L-Serine ⇌ O-Acetyl-L-serine + CoA  (cytosol)
   Genes: WP_027187240.1

9. O-acetyl-L-serine sulfhydrylase (SLCYSS), EC 2.5.1.47
   O-Acetyl-L-serine + Thiosulfate → Acetate + S-Sulfo-L-cysteine  (cytosol)
   Genes: WP_027187512.1